Organism: Colletotrichum graminicola M1.001. Proteins placed by automatic annotation (unreviewed entries).

Sub-pathway: 4-aminobenzoate from chorismate
Step 1 of 2: aminodeoxychorismate synthase (EC 2.6.1.85). Genes: GLRG_02997 (E3QAG5)
  chorismate + L-glutamine = 4-amino-4-deoxychorismate + L-glutamate [RHEA:11672]

Sub-pathway: 7,8-dihydrofolate from 2-amino-4-hydroxy-6-hydroxymethyl-7,8-dihydropteridine diphosphate and 4-aminobenzoate
Step 1 of 2: dihydropteroate synthase (EC 2.5.1.15); 2-amino-4-hydroxy-6-hydroxymethyldihydropteridine diphosphokinase (EC 2.7.6.3); dihydroneopterin aldolase (EC 4.1.2.25). Genes: GLRG_06074 (E3QJ92)
  (7,8-dihydropterin-6-yl)methyl diphosphate + 4-aminobenzoate = 7,8-dihydropteroate + diphosphate [RHEA:19949]
  6-hydroxymethyl-7,8-dihydropterin + ATP = (7,8-dihydropterin-6-yl)methyl diphosphate + AMP + H(+) [RHEA:11412]
  7,8-dihydroneopterin = 6-hydroxymethyl-7,8-dihydropterin + glycolaldehyde [RHEA:10540]

Not placed at a step:
Other members. Genes: GLRG_03720 (E3QCI8)

Pathway: tetrahydrofolate biosynthesis (cofactor biosynthesis) in Colletotrichum graminicola M1.001.
